# Proteasome - Gordonia iterans
KEGG pathway git03050
Organism: Gordonia iterans (Prokaryotes > Bacteria > Actinomycetota > Gordonia)
Derived from the reference map by orthology, which does not show that the pathway is active here.
Class: Genetic Information Processing > Folding, sorting and degradation

[Genes]
* arc (C6V83_11465): proteasome ATPase [K13527]
* prcA (C6V83_11440): proteasome subunit alpha [K03432; EC 3.4.25.1]
* prcB (C6V83_11445): proteasome subunit beta [K03433; EC 3.4.25.1]
